Organism: Punica granatum
Source: MapMan bin assignment (PLAZA 5.0)

Genes assigned to this bin (2):
- PGR142G1734
- PGR044G1197

MapMan bin: Protein biosynthesis > ribosome biogenesis > large ribosomal subunit (LSU) > LSU proteome > component RPL6
Identifier: 17.1.2.1.4
Parent bin: Protein biosynthesis > ribosome biogenesis > large ribosomal subunit (LSU) > LSU proteome
